A KEGG organism pathway
Organism: Aquisalimonas sp. 2447 (Prokaryotes > Bacteria > other Gammaproteobacteria > Aquisalimonas)
Projected from a reference pathway through KEGG orthologs, so not all of it need apply to this organism.

[Reaction sequence 1]
Step 1: L-Glutamate => L-Glutamyl-tRNA(Glu). tRNA(Glu) + L-Glutamate + ATP <=> L-Glutamyl-tRNA(Glu) + Diphosphate + AMP (R05578, EC 6.1.1.17). Catalysed by glutamyl-tRNA synthetase: gltX (HC341_13850).
Step 2: L-Glutamyl-tRNA(Glu) => (S)-4-Amino-5-oxopentanoate. L-Glutamyl-tRNA(Glu) + NADPH + H+ <=> (S)-4-Amino-5-oxopentanoate + tRNA(Glu) + NADP+ (R04109, EC 1.2.1.70). Catalysed by glutamyl-tRNA reductase: HC341_15230.
Step 3: (S)-4-Amino-5-oxopentanoate => 5-Aminolevulinate. 5-Aminolevulinate <=> (S)-4-Amino-5-oxopentanoate (R02272, EC 5.4.3.8). Catalysed by glutamate-1-semialdehyde 2,1-aminomutase: hemL (HC341_15490).
Step 4: 5-Aminolevulinate => Porphobilinogen. 2 5-Aminolevulinate <=> Porphobilinogen + 2 H2O (R00036, EC 4.2.1.24). Catalysed by porphobilinogen synthase: hemB (HC341_00980).
Step 5: Porphobilinogen => Hydroxymethylbilane. 4 Porphobilinogen + H2O <=> Hydroxymethylbilane + 4 Ammonia (R00084, EC 2.5.1.61). Catalysed by hydroxymethylbilane synthase: hemC (HC341_00215).
Step 6: Hydroxymethylbilane => Uroporphyrinogen III. Hydroxymethylbilane <=> Uroporphyrinogen III + H2O (R03165, EC 4.2.1.75). Catalysed by uroporphyrinogen-III synthase: HC341_00220.
Step 7: Uroporphyrinogen III => Coproporphyrinogen III. Uroporphyrinogen III <=> Coproporphyrinogen III + 4 CO2 (R03197, EC 4.1.1.37). Catalysed by uroporphyrinogen decarboxylase: hemE (HC341_00995).
Step 8: Coproporphyrinogen III => Protoporphyrinogen IX. Coproporphyrinogen III + Oxygen <=> Protoporphyrinogen IX + 2 CO2 + 2 H2O (R03220, EC 1.3.3.3). Catalysed by coproporphyrinogen III oxidase: hemF (HC341_00305). Alternatively: Coproporphyrinogen III + 2 S-Adenosyl-L-methionine <=> Protoporphyrinogen IX + 2 CO2 + 2 L-Methionine + 2 5'-Deoxyadenosine (R06895, EC 1.3.98.3). Catalysed by oxygen-independent coproporphyrinogen III oxidase: hemN (HC341_08900).
Step 9: Protoporphyrinogen IX => Protoporphyrin. Protoporphyrinogen IX + 3 Acceptor <=> Protoporphyrin + 3 Reduced acceptor (R12605, EC 1.3.99.-). Catalysed by protoporphyrinogen IX oxidase: hemJ (HC341_01725).
Step 10: Protoporphyrin => Heme. Protoporphyrin + Fe2+ <=> Heme + 2 H+ (R00310, EC 4.98.1.1). Catalysed by protoporphyrin/coproporphyrin ferrochelatase: HC341_17935.

[Reaction sequence 2]
Step 1: Cob(II)yrinate a,c diamide => Adenosyl cobyrinate a,c diamide. 2 ATP + 2 Cob(II)yrinate a,c diamide + [Reduced NADPH---hemoprotein reductase] <=> 2 Triphosphate + 2 Adenosyl cobyrinate a,c diamide + [Oxidized NADPH---hemoprotein reductase] (R12184, EC 2.5.1.17). Catalysed by cob(I)alamin adenosyltransferase: HC341_01605; cob(I)alamin adenosyltransferase: cobO (HC341_00605).
Step 2: Adenosyl cobyrinate a,c diamide => Adenosyl cobyrinate hexaamide. Adenosyl cobyrinate a,c diamide + 4 L-Glutamine + 4 ATP + 4 H2O <=> Adenosyl cobyrinate hexaamide + 4 L-Glutamate + 4 Orthophosphate + 4 ADP (R05225, EC 6.3.5.10). Catalysed by adenosylcobyric acid synthase: HC341_00610.
Step 3: Adenosyl cobyrinate hexaamide => Adenosyl cobinamide. ATP + Adenosyl cobyrinate hexaamide + (R)-1-Aminopropan-2-ol <=> ADP + Orthophosphate + Adenosyl cobinamide (R07302, EC 6.3.1.10). Catalysed by cobalamin biosynthesis protein CobC: HC341_00560; adenosylcobinamide-phosphate synthase: HC341_00555.
Step 4: Adenosyl cobinamide => Adenosyl cobinamide phosphate. Adenosyl cobinamide + ATP <=> Adenosyl cobinamide phosphate + ADP (R05221, EC 2.7.1.156). Catalysed by adenosylcobinamide kinase / adenosylcobinamide-phosphate guanylyltransferase: cobU (HC341_00535). Alternatively: Adenosyl cobinamide + GTP <=> Adenosyl cobinamide phosphate + GDP (R06558, EC 2.7.1.156). Catalysed by adenosylcobinamide kinase / adenosylcobinamide-phosphate guanylyltransferase: cobU.
- Alternative to steps 3-4: Adenosyl cobyrinate hexaamide => Adenosyl cobinamide phosphate. Adenosyl cobyrinate hexaamide + D-1-Aminopropan-2-ol O-phosphate + ATP <=> Adenosyl cobinamide phosphate + ADP + Orthophosphate (R06529, EC 6.3.1.10). Catalysed by cobalamin biosynthesis protein CobC: HC341_00560; adenosylcobinamide-phosphate synthase: HC341_00555.
Step 5: Adenosyl cobinamide phosphate => Adenosine-GDP-cobinamide. Adenosyl cobinamide phosphate + GTP <=> Adenosine-GDP-cobinamide + Diphosphate (R05222, EC 2.7.7.62). Catalysed by adenosylcobinamide kinase / adenosylcobinamide-phosphate guanylyltransferase: cobU.
Step 6: New starting compound: Dimethylbenzimidazole => N1-(5-Phospho-alpha-D-ribosyl)-5,6-dimethylbenzimidazole. Nicotinate D-ribonucleotide + Dimethylbenzimidazole <=> Nicotinate + N1-(5-Phospho-alpha-D-ribosyl)-5,6-dimethylbenzimidazole + H+ (R04148, EC 2.4.2.21). Catalysed by nicotinate-nucleotide--dimethylbenzimidazole phosphoribosyltransferase: cobT (HC341_00550).
Step 7: N1-(5-Phospho-alpha-D-ribosyl)-5,6-dimethylbenzimidazole => alpha-Ribazole. N1-(5-Phospho-alpha-D-ribosyl)-5,6-dimethylbenzimidazole + H2O <=> alpha-Ribazole + Orthophosphate (R04594, EC 3.1.3.73). Catalysed by alpha-ribazole phosphatase: HC341_00545.
Step 8: Adenosine-GDP-cobinamide + alpha-Ribazole => Cobamide coenzyme. Cobamide coenzyme + GMP <=> Adenosine-GDP-cobinamide + alpha-Ribazole (R05223, EC 2.7.8.26). Catalysed by adenosylcobinamide-GDP ribazoletransferase: cobS (HC341_00540).

[Reaction sequence 3]
Step 1: L-Glutamyl-tRNA(Glu) => (S)-4-Amino-5-oxopentanoate. Reaction R04109 (HC341_15230), as in step 2 of reaction sequence 1.
Step 2: (S)-4-Amino-5-oxopentanoate => 5-Aminolevulinate. Reaction R02272 (hemL), as in step 3 of reaction sequence 1.
Step 3: 5-Aminolevulinate => Porphobilinogen. Reaction R00036 (hemB), as in step 4 of reaction sequence 1.
Step 4: Porphobilinogen => Hydroxymethylbilane. Reaction R00084 (hemC), as in step 5 of reaction sequence 1.
Step 5: Hydroxymethylbilane => Uroporphyrinogen III. Reaction R03165 (HC341_00220), as in step 6 of reaction sequence 1.
Step 6: Uroporphyrinogen III => Precorrin 2. 2 S-Adenosyl-L-methionine + Uroporphyrinogen III <=> 2 S-Adenosyl-L-homocysteine + Precorrin 2 (R03194, EC 2.1.1.107). Catalysed by uroporphyrin-III C-methyltransferase / precorrin-2 dehydrogenase / sirohydrochlorin ferrochelatase: cobA (HC341_09615); uroporphyrin-III C-methyltransferase: HC341_00225.
Step 7: Precorrin 2 => Sirohydrochlorin. Precorrin 2 + NAD+ <=> Sirohydrochlorin + NADH + H+ (R03947, EC 1.3.1.76). Catalysed by uroporphyrin-III C-methyltransferase / precorrin-2 dehydrogenase / sirohydrochlorin ferrochelatase: cobA.
Step 8: Sirohydrochlorin => Siroheme. Siroheme + 2 H+ <=> Fe2+ + Sirohydrochlorin (R02864, EC 4.99.1.4). Catalysed by uroporphyrin-III C-methyltransferase / precorrin-2 dehydrogenase / sirohydrochlorin ferrochelatase: cobA.

[Reaction sequence 4 (genes listed for only part of it)]
Step 1: Uroporphyrinogen III => Precorrin 2. Reaction R03194 (cobA, HC341_00225), as in step 6 of reaction sequence 3.
Step 2: Precorrin 2 => Sirohydrochlorin. Reaction R03947 (cobA), as in step 7 of reaction sequence 3.
Step 3: Sirohydrochlorin => Cobalt-sirohydrochlorin. Reaction R05807. No gene is listed for this step.
Step 4: Cobalt-sirohydrochlorin => Cobalt-factor III. Cobalt-sirohydrochlorin + S-Adenosyl-L-methionine <=> Cobalt-factor III + S-Adenosyl-L-homocysteine (R05808, EC 2.1.1.151). Catalysed by precorrin-2/cobalt-factor-2 C20-methyltransferase: HC341_18425.
Step 5: Cobalt-factor III => Cobalt-precorrin 4. S-Adenosyl-L-methionine + Cobalt-factor III + Reduced acceptor <=> S-Adenosyl-L-homocysteine + Cobalt-precorrin 4 + Acceptor (R11580, EC 2.1.1.272). Catalysed by precorrin-3B C17-methyltransferase / cobalt-factor III methyltransferase: cobJ (HC341_18420).
Step 6: Cobalt-precorrin 4 => Cobalt-precorrin 5A. Cobalt-precorrin 4 + S-Adenosyl-L-methionine <=> Cobalt-precorrin 5A + S-Adenosyl-L-homocysteine (R05810, EC 2.1.1.271). Catalysed by precorrin-4/cobalt-precorrin-4 C11-methyltransferase: cobM (HC341_18400).
Step 7: Cobalt-precorrin 5A => Cobalt-precorrin 5B. Cobalt-precorrin 5A + H2O <=> Cobalt-precorrin 5B + Acetaldehyde (R07772, EC 3.7.1.12). Catalysed by cobalt-precorrin 5A hydrolase: HC341_18405.
Step 8: Cobalt-precorrin 5B => Cobalt-precorrin 6. Cobalt-precorrin 5B + S-Adenosyl-L-methionine <=> Cobalt-precorrin 6 + S-Adenosyl-L-homocysteine (R07773, EC 2.1.1.195). Catalysed by cobalt-precorrin-5B (C1)-methyltransferase: HC341_18450.
Step 9: Cobalt-precorrin 6 => Cobalt-dihydro-precorrin 6. Cobalt-precorrin 6 + NADH + H+ <=> Cobalt-dihydro-precorrin 6 + NAD+ (R05812, EC 1.3.1.106). Catalysed by precorrin-6A/cobalt-precorrin-6A reductase: HC341_18415.
Step 10: Cobalt-dihydro-precorrin 6 => Cobalt-precorrin 7. Cobalt-dihydro-precorrin 6 + S-Adenosyl-L-methionine <=> Cobalt-precorrin 7 + S-Adenosyl-L-homocysteine + CO2 (R07774, EC 2.1.1.196). Catalysed by precorrin-6B C5,15-methyltransferase / cobalt-precorrin-6B C5,C15-methyltransferase: cbiE (HC341_18410).
Step 11: Cobalt-precorrin 7 => Cobalt-precorrin 8. Cobalt-precorrin 7 + S-Adenosyl-L-methionine <=> Cobalt-precorrin 8 + S-Adenosyl-L-homocysteine (R07775, EC 2.1.1.289). Catalysed by precorrin-6B C5,15-methyltransferase / cobalt-precorrin-6B C5,C15-methyltransferase: cbiE.
Step 12: Cobalt-precorrin 8 <=> Cobyrinate (R05814, EC 5.4.99.60). Catalysed by precorrin-8X/cobalt-precorrin-8 methylmutase: HC341_18430.
Step 13: Cobyrinate => Cob(II)yrinate a,c diamide. Cobyrinate + 2 L-Glutamine + 2 ATP + 2 H2O <=> Cob(II)yrinate a,c diamide + 2 L-Glutamate + 2 ADP + 2 Orthophosphate (R05815, EC 6.3.5.11). Catalysed by cobyrinic acid a,c-diamide synthase: HC341_00600.

[Reaction sequence 5 (genes listed for only part of it)]
Step 1: Uroporphyrinogen III => Precorrin 2. Reaction R03194 (cobA, HC341_00225), as in step 6 of reaction sequence 3.
Step 2: Precorrin 2 => Precorrin 3A. S-Adenosyl-L-methionine + Precorrin 2 <=> S-Adenosyl-L-homocysteine + Precorrin 3A + H+ (R03948, EC 2.1.1.130). Catalysed by precorrin-2/cobalt-factor-2 C20-methyltransferase: HC341_18425.
Step 3: Precorrin 3A => Precorrin 3B. Precorrin 3A + Oxygen + NADH + H+ <=> Precorrin 3B + NAD+ + H2O (R05217, EC 1.14.13.83). Catalysed by precorrin-3B synthase: cobG (HC341_18435).
Step 4: Precorrin 3B => Precorrin 4. S-Adenosyl-L-methionine + Precorrin 3B <=> S-Adenosyl-L-homocysteine + Precorrin 4 (R05180, EC 2.1.1.131). Catalysed by precorrin-3B C17-methyltransferase / cobalt-factor III methyltransferase: cobJ.
Step 5: Precorrin 4 => Precorrin 5. S-Adenosyl-L-methionine + Precorrin 4 <=> S-Adenosyl-L-homocysteine + Precorrin 5 (R05181, EC 2.1.1.133). Catalysed by precorrin-4/cobalt-precorrin-4 C11-methyltransferase: cobM.
Step 6: Precorrin 5 => Precorrin 6X. Reaction R05219. No gene is listed for this step.
Step 7: Precorrin 6X => Precorrin 6Y. Precorrin 6Y + NADP+ <=> Precorrin 6X + NADPH + H+ (R05150, EC 1.3.1.54). Catalysed by precorrin-6A/cobalt-precorrin-6A reductase: HC341_18415.
Step 8: Precorrin 6Y => Precorrin 8X. 2 S-Adenosyl-L-methionine + Precorrin 6Y <=> 2 S-Adenosyl-L-homocysteine + Precorrin 8X + CO2 (R05149, EC 2.1.1.132). Catalysed by precorrin-6B C5,15-methyltransferase / cobalt-precorrin-6B C5,C15-methyltransferase: cbiE.
Step 9: Precorrin 8X <=> Hydrogenobyrinate (R05177, EC 5.4.99.61). Catalysed by precorrin-8X/cobalt-precorrin-8 methylmutase: HC341_18430.
Step 10: Hydrogenobyrinate => Hydrogenobyrinate a,c diamide. Hydrogenobyrinate + 2 L-Glutamine + 2 ATP + 2 H2O <=> Hydrogenobyrinate a,c diamide + 2 Orthophosphate + 2 L-Glutamate + 2 ADP (R05224, EC 6.3.5.9). Catalysed by cobyrinic acid a,c-diamide synthase: HC341_00600.
Step 11: Hydrogenobyrinate a,c diamide => Cob(II)yrinate a,c diamide. Hydrogenobyrinate a,c diamide + Cobalt ion + ATP + H2O <=> Cob(II)yrinate a,c diamide + Orthophosphate + ADP + H+ (R05227, EC 6.6.1.2). Catalysed by cobaltochelatase CobN: HC341_00570.

[Further reactions]
- Coproporphyrin III => Fe-coproporphyrin III. Fe-coproporphyrin III + 2 H+ <=> Coproporphyrin III + Fe2+ (R11329, EC 4.99.1.9). Catalysed by protoporphyrin/coproporphyrin ferrochelatase: HC341_17935.
- Cob(I)yrinate a,c diamide => Adenosyl cobyrinate a,c diamide. Cob(I)yrinate a,c diamide + ATP <=> Adenosyl cobyrinate a,c diamide + Triphosphate (R05220, EC 2.5.1.17). Catalysed by cob(I)alamin adenosyltransferase: HC341_01605; cob(I)alamin adenosyltransferase: cobO.
- Uroporphyrinogen I => Coproporphyrinogen I. Uroporphyrinogen I <=> Coproporphyrinogen I + 4 CO2 (R04972, EC 4.1.1.37). Catalysed by uroporphyrinogen decarboxylase: hemE.
- Fe2+ => Fe3+. Oxygen + 4 Fe2+ + 4 H+ <=> 4 Fe3+ + 2 H2O (R00078, EC 1.16.3.1). Catalysed by bacterioferritin: bfr (HC341_01720), bfr (HC341_03110).
- Heme => Heme O. Heme + H2O + trans,trans-Farnesyl diphosphate <=> Heme O + Diphosphate (R07411, EC 2.5.1.141). Catalysed by heme o synthase: HC341_16760.
- Heme O => Heme A. Heme O + H2O + 2 Acceptor <=> Heme A + 2 Reduced acceptor (R07412, EC 1.17.99.9). Catalysed by heme a synthase: HC341_16765.
- Cob(I)alamin => Cobamide coenzyme. ATP + Cob(I)alamin <=> Triphosphate + Cobamide coenzyme (R01492, EC 2.5.1.17). Catalysed by cob(I)alamin adenosyltransferase: HC341_01605; cob(I)alamin adenosyltransferase: cobO.
- Cobinamide => Adenosyl cobinamide. ATP + Cobinamide <=> Triphosphate + Adenosyl cobinamide (R07268, EC 2.5.1.17). Catalysed by cob(I)alamin adenosyltransferase: HC341_01605; cob(I)alamin adenosyltransferase: cobO.

This pathway is Porphyrin metabolism - Aquisalimonas sp. 2447.
KEGG pathway nax00860
Class: Metabolism > Metabolism of cofactors and vitamins

[Modules complete in this genome]
- Heme biosynthesis, plants and bacteria, glutamate => heme (M00121)
- Cobalamin biosynthesis, cobyrinate a,c-diamide => cobalamin (M00122)
- Siroheme biosynthesis, glutamyl-tRNA => siroheme (M00846)
